Protein lipoylation via exogenous pathway in Malassezia sympodialis ATCC 42132

Class: Protein modification. Proteins placed by automatic annotation (unreviewed entries).

Other members. Genes: MSYG_1182 (A0A1M8A329)
